AGORA2 Clostridium sp 7 2 43FAA: Plant polysaccharide degradation
Organism: Clostridium sp 7 2 43FAA
4 reactions and 3 genes.

reaction | equation | compartment | EC | gene rule | PMID
a-galactosidase (stachyose) | H2O + Stachyose ⇌ D-Galactose + Raffinose | cytosol | 3.2.1.22 | 457396.3.peg.2240 | -
Raffinose galactohydrolase | H2O + Raffinose → D-Galactose + Sucrose | cytosol | 3.2.1.22 | 457396.3.peg.2240 | -
raffinose hydrolyzing enzyme | H2O + Raffinose → D-Fructose + Melibiose | cytosol | 3.2.1.26 | 457396.3.peg.2265 or 457396.3.peg.441 | -
a-galactosidase (melibiose) | H2O + Melibiose → D-Galactose + D-glucose | cytosol | 3.2.1.22 | 457396.3.peg.2240 | -